Regulon: Carubv10014118m.g targets
Species: Capsella rubella
Database: PlantRegMap
Method: promoter motif matches that lie in conserved elements or pass the FunTFBS conservation filter

Targets with a functional binding site (FunTFBS) (51):
Carubv10014254m.g, Carubv10015190m.g, Carubv10006847m.g, Carubv10019500m.g, Carubv10026172m.g, Carubv10019105m.g, Carubv10016786m.g, Carubv10026964m.g, Carubv10005477m.g, Carubv10013830m.g, Carubv10010464m.g, Carubv10021554m.g, Carubv10015789m.g, Carubv10009395m.g, Carubv10022327m.g, Carubv10007314m.g, Carubv10014462m.g, Carubv10025299m.g, Carubv10018964m.g, Carubv10013439m.g, Carubv10014688m.g, Carubv10025159m.g, Carubv10025194m.g, Carubv10003514m.g, Carubv10011830m.g,
Carubv10008520m.g, Carubv10015626m.g, Carubv10011033m.g, Carubv10001249m.g, Carubv10002498m.g, Carubv10005096m.g, Carubv10000556m.g, Carubv10008078m.g, Carubv10004955m.g, Carubv10003659m.g, Carubv10003294m.g, Carubv10015940m.g, Carubv10018640m.g, Carubv10021921m.g, Carubv10012832m.g, Carubv10003887m.g, Carubv10021137m.g, Carubv10011730m.g, Carubv10007678m.g, Carubv10007275m.g, Carubv10024446m.g, Carubv10023769m.g, Carubv10019533m.g, Carubv10013409m.g, Carubv10016767m.g,
Carubv10005547m.g

Targets with a motif in a conserved element (145):
Carubv10028458m.g, Carubv10003645m.g, Carubv10006994m.g, Carubv10000434m.g, Carubv10013010m.g, Carubv10018034m.g, Carubv10003494m.g, Carubv10012003m.g, Carubv10022931m.g, Carubv10017729m.g, Carubv10024533m.g, Carubv10011507m.g, Carubv10021350m.g, Carubv10001139m.g, Carubv10017620m.g, Carubv10014400m.g, Carubv10028550m.g, Carubv10014639m.g, Carubv10027532m.g, Carubv10003840m.g, Carubv10018855m.g, Carubv10011926m.g, Carubv10018616m.g, Carubv10023678m.g, Carubv10007359m.g,
Carubv10009392m.g, Carubv10022732m.g, Carubv10001538m.g, Carubv10015582m.g, Carubv10023563m.g, Carubv10015937m.g, Carubv10018501m.g, Carubv10024591m.g, Carubv10012893m.g, Carubv10018894m.g, Carubv10011515m.g, Carubv10011673m.g, Carubv10011509m.g, Carubv10004347m.g, Carubv10018510m.g, Carubv10027623m.g, Carubv10007815m.g, Carubv10003898m.g, Carubv10007207m.g, Carubv10000813m.g, Carubv10008817m.g, Carubv10006447m.g, Carubv10007756m.g, Carubv10003388m.g, Carubv10007212m.g,
Carubv10006857m.g, Carubv10016234m.g, Carubv10020432m.g, Carubv10028461m.g, Carubv10002418m.g, Carubv10006394m.g, Carubv10021767m.g, Carubv10010705m.g, Carubv10010886m.g, Carubv10005373m.g, Carubv10012877m.g, Carubv10006728m.g, Carubv10012174m.g, Carubv10026121m.g, Carubv10014228m.g, Carubv10017002m.g, Carubv10012867m.g, Carubv10010900m.g, Carubv10013196m.g, Carubv10018384m.g, Carubv10025821m.g, Carubv10006425m.g, Carubv10023708m.g, Carubv10022337m.g, Carubv10006593m.g,
Carubv10027509m.g, Carubv10003311m.g, Carubv10002742m.g, Carubv10012727m.g, Carubv10026355m.g, Carubv10010585m.g, Carubv10016625m.g, Carubv10021719m.g, Carubv10002989m.g, Carubv10019792m.g, Carubv10006680m.g, Carubv10027160m.g, Carubv10006254m.g, Carubv10003175m.g, Carubv10022312m.g, Carubv10006502m.g, Carubv10026643m.g, Carubv10027812m.g, Carubv10017705m.g, Carubv10002187m.g, Carubv10005361m.g, Carubv10027846m.g, Carubv10014004m.g, Carubv10003003m.g, Carubv10011173m.g,
Carubv10007380m.g, Carubv10024939m.g, Carubv10020091m.g, Carubv10010113m.g, Carubv10009215m.g, Carubv10015013m.g, Carubv10028595m.g, Carubv10015955m.g, Carubv10023060m.g, Carubv10002857m.g, Carubv10007649m.g, Carubv10011627m.g, Carubv10014065m.g, Carubv10012671m.g, Carubv10025358m.g, Carubv10003211m.g, Carubv10017427m.g, Carubv10021846m.g, Carubv10003001m.g, Carubv10016670m.g, Carubv10024339m.g, Carubv10013257m.g, Carubv10015587m.g, Carubv10012071m.g, Carubv10002528m.g,
Carubv10019473m.g, Carubv10000563m.g, Carubv10019884m.g, Carubv10026454m.g, Carubv10024140m.g, Carubv10012069m.g, Carubv10015794m.g, Carubv10018192m.g, Carubv10011347m.g, Carubv10024687m.g, Carubv10000319m.g, Carubv10022424m.g, Carubv10021347m.g, Carubv10015240m.g, Carubv10017168m.g, Carubv10003314m.g, Carubv10015465m.g, Carubv10007129m.g, Carubv10012463m.g, Carubv10007168m.g
